A KEGG organism pathway
Organism: Thermus sp. CCB_US3_UF1 (Prokaryotes > Bacteria > Deinococcota > Thermus)
Derived from the reference map by orthology, which does not show that the pathway is active here.

## Interactions and regulation (reference wiring, genes placed by orthology)
TCCBUS3UF1_22310 [MMAB] activates Cob(II)alamin by binding.
Cobamide coenzyme binds TCCBUS3UF1_18540 [MMAA].

## Genes
TCCBUS3UF1_22310: Cobalamin adenosyltransferase [K00798; EC 2.5.1.17]
TCCBUS3UF1_18540: LAO/AO transport system kinase [K07588; EC 3.6.5.-]
TCCBUS3UF1_10800: 5-methyltetrahydrofolate homocysteine S-methyltransferase [K00548; EC 2.1.1.13]

This pathway is Cobalamin transport and metabolism - Thermus sp. CCB_US3_UF1.
KEGG pathway thc04980
Class: Organismal Systems > Digestive system
